D-ribose degradation in Enterococcus devriesei

Class: Carbohydrate metabolism. Proteins placed by automatic annotation (unreviewed entries).

Sub-pathway: D-ribose 5-phosphate from beta-D-ribopyranose
Step 1 of 2: D-ribose pyranase (EC 5.4.99.62). Genes: rbsD (RV00_GL000671, A0A1L8SRS6)
  beta-D-ribopyranose = beta-D-ribofuranose [RHEA:25432]
Step 2 of 2: ribokinase (EC 2.7.1.15). Genes: rbsK (RV00_GL000672, A0A1L8SRQ4)
  D-ribose + ATP = D-ribose 5-phosphate + ADP + H(+) [RHEA:13697]
